Lipoprotein biosynthesis (diacylglyceryl transfer) in Brevibacterium iodinum ATCC 49514

Class: Protein modification. Proteins placed by automatic annotation (unreviewed entries).

Member: phosphatidylglycerol--prolipoprotein diacylglyceryl transferase (EC 2.5.1.145). Genes: lgt (BI49514_01629, A0A2H1J5B3)
  L-cysteinyl-[prolipoprotein] + a 1,2-diacyl-sn-glycero-3-phospho-(1'-sn-glycerol) = an S-1,2-diacyl-sn-glyceryl-L-cysteinyl-[prolipoprotein] + sn-glycerol 1-phosphate + H(+) [RHEA:56712]
